# Flagellar assembly - Weissella coleopterorum
KEGG pathway wco02040
Organism: Weissella coleopterorum (Prokaryotes > Bacteria > Bacilli > Weissella)
The steps and any description are KEGG's general ones. This genome's genes are matched to them by orthology.
Class: Cellular Processes > Cell motility

Genes
* G7084_04805: transporter substrate-binding domain-containing protein [K02424]
* rpoD (G7084_05370): RNA polymerase sigma factor RpoD [K03086]
